# Glycerolipid metabolism - Aggregatibacter sp. oral taxon 513
KEGG pathway agj00561
Organism: Aggregatibacter sp. oral taxon 513 (Prokaryotes > Bacteria > other Gammaproteobacteria > Aggregatibacter)
The steps and any description are KEGG's general ones. This genome's genes are matched to them by orthology.
Class: Metabolism > Lipid metabolism

Reactions:
  sn-Glycerol 3-phosphate => 1-Acyl-sn-glycerol 3-phosphate. sn-Glycerol 3-phosphate + Acyl-CoA <=> 1-Acyl-sn-glycerol 3-phosphate + CoA (R00851, EC 2.3.1.15). Catalysed by glycerol-3-phosphate O-acyltransferase: plsB (J5A60_01370).
  1-Acyl-sn-glycerol 3-phosphate => Phosphatidate. Phosphatidate + CoA <=> 1-Acyl-sn-glycerol 3-phosphate + Acyl-CoA (R02241, EC 2.3.1.51). Catalysed by 1-acyl-sn-glycerol-3-phosphate acyltransferase: J5A60_07165.
  Glycerol => sn-Glycerol 3-phosphate. ATP + Glycerol <=> ADP + sn-Glycerol 3-phosphate (R00847, EC 2.7.1.30). Catalysed by glycerol kinase: glpK (J5A60_04285).
  Acyl phosphate + sn-Glycerol 3-phosphate => 1-Acyl-sn-glycerol 3-phosphate. Acyl phosphate + sn-Glycerol 3-phosphate <=> 1-Acyl-sn-glycerol 3-phosphate + Orthophosphate (R12241, EC 2.3.1.275). Catalysed by acyl phosphate:glycerol-3-phosphate acyltransferase: plsY (J5A60_02015).
  1,2-Diacyl-sn-glycerol => Phosphatidate. ATP + 1,2-Diacyl-sn-glycerol <=> ADP + Phosphatidate (R02240, EC 2.7.1.107). Catalysed by diacylglycerol kinase (ATP): J5A60_07925.
  D-Glyceraldehyde <=> D-Glycerate. D-Glyceraldehyde + NAD+ + H2O <=> D-Glycerate + NADH + H+ (R01752, EC 1.2.1.3). Catalysed by aldehyde dehydrogenase (NAD+): J5A60_04960.
  Acyl-[acyl-carrier protein] => Acyl phosphate. Acyl-[acyl-carrier protein] + Orthophosphate <=> Acyl phosphate + Acyl-carrier protein (R12240, EC 2.3.1.274). Catalysed by phosphate acyltransferase: plsX (J5A60_01650).
